Selenocysteinyl-tRNA(Sec) biosynthesis in Cellulosimicrobium funkei

Class: Aminoacyl-tRNA biosynthesis. Proteins placed by automatic annotation (unreviewed entries).

Sub-pathway: L-seryl-tRNA(Sec) from L-serine and tRNA(Sec)
Step 1 of 1: serine--tRNA ligase (EC 6.1.1.11). Genes: serS (SAMN05518682_0591, A0A1N6NMG4)
  tRNA(Sec) + L-serine + ATP = L-seryl-tRNA(Sec) + AMP + diphosphate + H(+) [RHEA:42580]
  tRNA(Ser) + L-serine + ATP = L-seryl-tRNA(Ser) + AMP + diphosphate + H(+) [RHEA:12292]
